A KEGG organism pathway
Organism: Chelativorans sp. AA-79 (Prokaryotes > Bacteria > Alphaproteobacteria > Chelativorans)
Derived from the reference map by orthology, which does not show that the pathway is active here.

Reactions:
Urea => CO2. Urea + H2O <=> CO2 + 2 Ammonia (R00131, EC 3.5.1.5). Catalysed by urease subunit alpha: PVE73_04645, ureC (PVE73_05555); urease subunit beta: PVE73_04640, PVE73_05560; urease subunit gamma: PVE73_04635, PVE73_05570.
Urea-1-carboxylate => CO2. Urea-1-carboxylate + H2O <=> 2 CO2 + 2 Ammonia (R00005, EC 3.5.1.54). Catalysed by allophanate hydrolase: atzF (PVE73_07110).
Urea => HCO3-. Urea + 2 H2O <=> HCO3- + 2 Ammonia (R13420, EC 3.5.1.5). Catalysed by urease subunit alpha: PVE73_04645, ureC; urease subunit beta: PVE73_04640, PVE73_05560; urease subunit gamma: PVE73_04635, PVE73_05570.
Biuret => Urea-1-carboxylate. Biuret + H2O <=> Urea-1-carboxylate + Ammonia (R05563, EC 3.5.1.84). Catalysed by biuret amidohydrolase: PVE73_07120, PVE73_07130.

Compounds on the reference map, across all species:
CO2; Urea; HCO3-; Urea-1-carboxylate; Cyanamide; Atrazine; Hydroxyatrazine; N-Isopropylammelide; Cyanuric acid; Biuret; Deisopropylatrazine; Deisopropylhydroxyatrazine; N-Ethylammelide; Deethylatrazine; Deisopropyldeethylatrazine; Ammeline; Ammelide; 2-Chloro-4-hydroxy-6-amino-1,3,5-triazine; Melamine; Cyromazine; N-Cyclopropylammeline; N-Cyclopropylammelide; 1-Carboxybiuret; Urea-1,3-dicarboxylate

The pathway described above: Atrazine degradation - Chelativorans sp. AA-79
KEGG pathway chea00791
Class: Metabolism > Xenobiotics biodegradation and metabolism
